Tetrahydrofolate interconversion in Prosthecochloris aestuarii DSM 271

Class: One-carbon metabolism. Proteins placed by automatic annotation (unreviewed entries).

Member: methylenetetrahydrofolate reductase (NADH) (EC 1.5.1.54); methylenetetrahydrofolate reductase [NAD(P)H] (EC 1.5.1.20). Genes: Paes_1498 (B4S8Y1)
  (6S)-5-methyl-5,6,7,8-tetrahydrofolate + NAD(+) = (6R)-5,10-methylene-5,6,7,8-tetrahydrofolate + NADH + H(+) [RHEA:19821]
